Translation factors in Borreliella burgdorferi B31

Genome GCF_000008685.2 (Spirochaetota); 10 of 21 orthologous groups present.

- TufA, Translation elongation factor EF-Tu, a GTPase (COG0050): BB_RS02405 (WP_002657015.1, 394 aa)
- Pth, Peptidyl-tRNA hydrolase (COG0193; EC 3.1.1.29): BB_RS03995 (WP_002660982.1, 188 aa)
- PrfA, Protein chain release factor RF1 (COG0216): BB_RS00950 (WP_002656432.1, 357 aa)
- Efp, Translation elongation factor P (EF-P)/translation initiation factor 5A (eIF-5A) (COG0231): BB_RS01060 (WP_002656805.1, 192 aa)
- Tsf, Translation elongation factor EF-Ts (COG0264): BB_RS00600 (WP_010889689.1, 279 aa)
- InfC, Translation initiation factor IF-3 (COG0290): BB_RS00925 (WP_002556788.1, 186 aa)
- InfA, Translation initiation factor IF-1 (COG0361): BB_RS00820 (WP_002556767.1, 73 aa)
- FusA, Translation elongation factor EF-G, a GTPase (COG0480): BB_RS02710 (WP_002557127.1, 693 aa), BB_RS03505 (WP_010889801.1, 669 aa)
- InfB, Translation initiation factor IF-2, a GTPase (COG0532): BB_RS04065 (WP_010889822.1, 882 aa)
- PrfB, Protein chain release factor PrfB (COG1186): BB_RS00365 (WP_096334726.1, 358 aa)
Not found in this genome: SUI1 (COG0023), SUI2 (COG1093), GCD2 (COG1184), eRF1 (COG1503), GCD7 (COG1601), TIF6 (COG1976), EFB1 (COG2092), SelB (COG3276), PrfC (COG4108), TEF1 (COG5256), GCD11 (COG5257)
